# Photosynthesis > photophosphorylation > photosystem II > photosynthetic acclimation > regulatory phosphorylation > phosphatase (PBCP)

Organism: Oryza sativa ssp. japonica
Source: MapMan bin assignment (PLAZA 5.0)

Genes assigned to this bin (1):
- LOC4324414 (probable protein phosphatase 2C 1)

Identifier: 1.1.1.5.1.4
Parent bin: Photosynthesis > photophosphorylation > photosystem II > photosynthetic acclimation > regulatory phosphorylation
